MapMan bin: Amino acid metabolism > degradation > aromatic amino acid > tyrosine > homogentisate dioxygenase
Species: Sequoiadendron giganteum
Database: MapMan bin assignment (PLAZA 5.0)
Identifier: 4.2.8.4.2
Parent bin: Amino acid metabolism > degradation > aromatic amino acid > tyrosine

Genes assigned to this bin (1):
- SEGI_01915
